One subsystem of Sporosarcina_sp__MAG_02__testmultiplegenomes_RAST_fbamodel_SEED_model (TheMEMOLab/SalmonMicrobialGenomeAtlas_SMGA), a genome-scale metabolic model of Sporosarcina sp.: 14 reactions and 22 genes.
The model file names no subsystems; reactions are grouped by the subsystem or pathway that their identifiers have in BiGG, VMH, KEGG or MetaCyc, so a group may be only a fragment of its pathway.

- ATP + Oxaloacetate => ADP + CO2 + Phosphoenolpyruvate in the cytosol_0. ATP oxaloacetate carboxy lyase transphosphorylatingphosphoenolpyruvate forming (EC 4.1.1.49), encoded by Sporosarcina_sp._MAG_02__testmultiplegenomes.RAST.CDS.345.
- ADP + Phosphoenolpyruvate + H+ => ATP + Pyruvate in the cytosol_0. ATP pyruvate 2 O phosphotransferase (EC 2.7.1.40), encoded by Sporosarcina_sp._MAG_02__testmultiplegenomes.RAST.CDS.1595 or Sporosarcina_sp._MAG_02__testmultiplegenomes.RAST.CDS.2211.
- Pyruvate + TPP + H+ => CO2 + 2-Hydroxyethyl-ThPP in the cytosol_0. pyruvate thiamin diphosphate acetaldehydetransferase decarboxylating (EC 1.2.4.1, 2.2.1.6, 4.1.1.1), encoded by (Sporosarcina_sp._MAG_02__testmultiplegenomes.RAST.CDS.1149 and Sporosarcina_sp._MAG_02__testmultiplegenomes.RAST.CDS.1150) or (Sporosarcina_sp._MAG_02__testmultiplegenomes.RAST.CDS.2427 and Sporosarcina_sp._MAG_02__testmultiplegenomes.RAST.CDS.2426).
- Lipoamide + 2-Hydroxyethyl-ThPP => TPP + S-Acetyldihydrolipoamide in the cytosol_0. 2-(alpha-Hydroxyethyl)thiamine diphosphate:lipoamide (EC 1.2.4.1), encoded by Sporosarcina_sp._MAG_02__testmultiplegenomes.RAST.CDS.2427 and Sporosarcina_sp._MAG_02__testmultiplegenomes.RAST.CDS.2426.
- CoA + S-Acetyldihydrolipoamide => Acetyl-CoA + Dihydrolipoamide in the cytosol_0. acetyl-CoA:enzyme N6-(dihydrolipoyl)lysine S-acetyltransferase (EC 2.3.1.12), encoded by Sporosarcina_sp._MAG_02__testmultiplegenomes.RAST.CDS.2425.
- 2-Phospho-D-glycerate <=> H2O + Phosphoenolpyruvate in the cytosol_0. 2 phospho D glycerate hydro lyase phosphoenolpyruvate forming (EC 4.2.1.11), encoded by Sporosarcina_sp._MAG_02__testmultiplegenomes.RAST.CDS.2334.
- NAD + Phosphate + Glyceraldehyde3-phosphate <=> NADH + H+ + 1,3-Bisphospho-D-glycerate in the cytosol_0. D-Glyceraldehyde-3-phosphate:NAD+ oxidoreductase(phosphorylating) (EC 1.2.1.12, 1.2.1.59), encoded by Sporosarcina_sp._MAG_02__testmultiplegenomes.RAST.CDS.413 or Sporosarcina_sp._MAG_02__testmultiplegenomes.RAST.CDS.2322 or Sporosarcina_sp._MAG_02__testmultiplegenomes.RAST.CDS.86.
- ATP + 3-Phosphoglycerate <=> ADP + 1,3-Bisphospho-D-glycerate in the cytosol_0. ATP:3-phospho-D-glycerate 1-phosphotransferase (EC 2.7.2.3), encoded by Sporosarcina_sp._MAG_02__testmultiplegenomes.RAST.CDS.414.
- Glyceraldehyde3-phosphate <=> Glycerone-phosphate in the cytosol_0. D glyceraldehyde 3 phosphate aldose ketose isomerase (EC 5.3.1.1), encoded by Sporosarcina_sp._MAG_02__testmultiplegenomes.RAST.CDS.415.
- 2-Phospho-D-glycerate <=> 3-Phosphoglycerate in the cytosol_0. 2-Phospho-D-glycerate 2,3-phosphomutase (EC 5.4.2.1, 5.4.2.11, 5.4.2.12), encoded by Sporosarcina_sp._MAG_02__testmultiplegenomes.RAST.CDS.2333.
- NAD + Ethanol <=> NADH + H+ + Acetaldehyde in the cytosol_0. Ethanol:NAD+ oxidoreductase (EC 1.1.1.1, 1.1.1.71), encoded by (Sporosarcina_sp._MAG_02__testmultiplegenomes.RAST.CDS.1968 or Sporosarcina_sp._MAG_02__testmultiplegenomes.RAST.CDS.222) or Sporosarcina_sp._MAG_02__testmultiplegenomes.RAST.CDS.2028.
- H2O + NAD + Acetaldehyde => NADH + Acetate + 2 H+ in the cytosol_0. Acetaldehyde:NAD+ oxidoreductase (EC 1.2.1.3, 1.2.1.5), encoded by Sporosarcina_sp._MAG_02__testmultiplegenomes.RAST.CDS.35 or Sporosarcina_sp._MAG_02__testmultiplegenomes.RAST.CDS.834 or Sporosarcina_sp._MAG_02__testmultiplegenomes.RAST.CDS.979.
- H2O + NADP + Acetaldehyde => NADPH + Acetate + 2 H+ in the cytosol_0. Acetaldehyde:NADP+ oxidoreductase (EC 1.2.1.3, 1.2.1.4, 1.2.1.5), encoded by Sporosarcina_sp._MAG_02__testmultiplegenomes.RAST.CDS.1613.
- D-glucose-6-phosphate => Glucose-1-phosphate in the cytosol_0. alpha-D-Glucose 1-phosphate 1,6-phosphomutase (EC 5.4.2.2, 5.4.2.5), encoded by unknown gene.

Genes: Sporosarcina_sp._MAG_02__testmultiplegenomes.RAST.CDS.345, Sporosarcina_sp._MAG_02__testmultiplegenomes.RAST.CDS.2427, Sporosarcina_sp._MAG_02__testmultiplegenomes.RAST.CDS.2426, Sporosarcina_sp._MAG_02__testmultiplegenomes.RAST.CDS.1595, Sporosarcina_sp._MAG_02__testmultiplegenomes.RAST.CDS.2211, Sporosarcina_sp._MAG_02__testmultiplegenomes.RAST.CDS.413, Sporosarcina_sp._MAG_02__testmultiplegenomes.RAST.CDS.2322, Sporosarcina_sp._MAG_02__testmultiplegenomes.RAST.CDS.86, Sporosarcina_sp._MAG_02__testmultiplegenomes.RAST.CDS.35, Sporosarcina_sp._MAG_02__testmultiplegenomes.RAST.CDS.834, Sporosarcina_sp._MAG_02__testmultiplegenomes.RAST.CDS.979, Sporosarcina_sp._MAG_02__testmultiplegenomes.RAST.CDS.415, Sporosarcina_sp._MAG_02__testmultiplegenomes.RAST.CDS.2425, Sporosarcina_sp._MAG_02__testmultiplegenomes.RAST.CDS.414, Sporosarcina_sp._MAG_02__testmultiplegenomes.RAST.CDS.2333, Sporosarcina_sp._MAG_02__testmultiplegenomes.RAST.CDS.1968, Sporosarcina_sp._MAG_02__testmultiplegenomes.RAST.CDS.222, Sporosarcina_sp._MAG_02__testmultiplegenomes.RAST.CDS.2028, Sporosarcina_sp._MAG_02__testmultiplegenomes.RAST.CDS.1149, Sporosarcina_sp._MAG_02__testmultiplegenomes.RAST.CDS.1150, Sporosarcina_sp._MAG_02__testmultiplegenomes.RAST.CDS.2334, Sporosarcina_sp._MAG_02__testmultiplegenomes.RAST.CDS.1613

Subsystem: Glycolysis / Gluconeogenesis